# miR-185-5p (seed GGAGAGA)

Organism: Mus musculus
Source: TargetScanHuman 8.0
Method: default predictions from seed matches in 3' UTRs; a lower score predicts stronger repression; sites lie in this species' sequence aligned to the human 3' UTR, and genes are matched by the human symbol

Members: mmu-miR-185-5p UGGAGAGAAAGGCAGUUCCUGA; mmu-miR-3473a UGGAGAGAUGGCUCAGCA; mmu-miR-882 AGGAGAGAGUUAGCGCAUUAGU

Cumulative weighted context++ score -0.4 or lower (39):
- Apoc2 (apolipoprotein C2)
- Atp1a3 (ATPase, Na+/K+ transporting, alpha 3 polypeptide)
- Atp6v1f (ATPase, H+ transporting, lysosomal V1 subunit F)
- Baz2a (bromodomain adjacent to zinc finger domain, 2A)
- C19orf54
- Ca10 (carbonic anhydrase 10)
- Calcoco1 (calcium binding and coiled coil domain 1)
- Camk2d (calcium/calmodulin-dependent protein kinase II, delta)
- Cbfa2t3 (CBFA2/RUNX1 translocation partner 3)
- Cdc42 (cell division cycle 42)
- Coro2b (coronin, actin binding protein, 2B)
- CTA-299D3.8
- Dctn3 (dynactin 3)
- Dlg2 (discs large MAGUK scaffold protein 2)
- Dpf2 (double PHD fingers 2)
- Dynll2 (dynein light chain LC8-type 2)
- Fam53c (family with sequence similarity 53, member C)
- Hook3 (hook microtubule tethering protein 3)
- Ikzf4 (IKAROS family zinc finger 4)
- Kif1b (kinesin family member 1B)
- Klf7 (Kruppel-like transcription factor 7 (ubiquitous))
- Klk5 (kallikrein related-peptidase 5)
- Lrrc10b (leucine rich repeat containing 10B)
- Nr1d1 (nuclear receptor subfamily 1, group D, member 1)
- Pcdha12 (protocadherin alpha 12)
- Pcp4l1 (Purkinje cell protein 4-like 1)
- Phlpp2 (PH domain and leucine rich repeat protein phosphatase 2)
- Prkar2a (protein kinase, cAMP dependent regulatory, type II alpha)
- Prrt2 (proline-rich transmembrane protein 2)
- Sf1 (splicing factor 1)
- Sgms1 (sphingomyelin synthase 1)
- Six3 (sine oculis-related homeobox 3)
- Slc24a2 (solute carrier family 24 (sodium/potassium/calcium exchanger), member 2)
- Spats2 (spermatogenesis associated, serine-rich 2)
- Tmem254 (transmembrane protein 254)
- Tmem51 (transmembrane protein 51)
- Vamp2 (vesicle-associated membrane protein 2)
- Zfp385a (zinc finger protein 385A)
- Zfp609 (zinc finger protein 609)

Score from -0.4 to -0.2 (74):
- Adgrb1 (adhesion G protein-coupled receptor B1)
- Apba1 (amyloid beta precursor protein binding family A member 1)
- App (amyloid beta precursor protein)
- Atp1b4 (ATPase Na+/K+ transporting, beta 4 polypeptide)
- Bmf (BCL2 modifying factor)
- C11orf87
- Cadm4 (cell adhesion molecule 4)
- Cfap44 (cilia and flagella associated protein 44)
- Chst11 (carbohydrate sulfotransferase 11)
- Cntd1 (cyclin N-terminal domain containing 1)
- Cyb561 (cytochrome b-561)
- DNAH17-AS1
- Dnm1 (dynamin 1)
- Elp4 (elongator acetyltransferase complex subunit 4)
- Ephb2 (Eph receptor B2)
- Fchsd2 (FCH and double SH3 domains 2)
- Hoxb6 (homeobox B6)
- Hs3st4 (heparan sulfate (glucosamine) 3-O-sulfotransferase 4)
- Inpp5k (inositol polyphosphate 5-phosphatase K)
- Kif3c (kinesin family member 3C)
- Lpcat3 (lysophosphatidylcholine acyltransferase 3)
- Mapk8ip3 (mitogen-activated protein kinase 8 interacting protein 3)
- Mid2 (midline 2)
- Mier1 (MEIR1 treanscription regulator)
- Morn4 (MORN repeat containing 4)
- Mpp2 (membrane protein, palmitoylated 2 (MAGUK p55 subfamily member 2))
- Msi1 (musashi RNA-binding protein 1)
- Mtmr9 (myotubularin related protein 9)
- Nhej1 (non-homologous end joining factor 1)
- Nmnat2 (nicotinamide nucleotide adenylyltransferase 2)
- Nt5c1a (5'-nucleotidase, cytosolic IA)
- Pak6 (p21 (RAC1) activated kinase 6)
- Parpbp (PARP1 binding protein)
- Pax2 (paired box 2)
- Pcdh1 (protocadherin 1)
- Pcdha1 (protocadherin alpha 1)
- Pcdha10 (protocadherin alpha 10)
- Pcdha11 (protocadherin alpha 11)
- Pcdha2 (protocadherin alpha 2)
- Pcdha3 (protocadherin alpha 3)
- Pcdha4 (protocadherin alpha 4)
- Pcdha5 (protocadherin alpha 5)
- Pcdha6 (protocadherin alpha 6)
- Pcdha7 (protocadherin alpha 7)
- Pcdha8 (protocadherin alpha 8)
- Pcdha9 (protocadherin alpha 9)
- Pcdhac1 (protocadherin alpha subfamily C, 1)
- Pcdhac2 (protocadherin alpha subfamily C, 2)
- Phldb1 (pleckstrin homology like domain, family B, member 1)
- Phyhip (phytanoyl-CoA hydroxylase interacting protein)
- Pitpna (phosphatidylinositol transfer protein, alpha)
- Pitpnc1 (phosphatidylinositol transfer protein, cytoplasmic 1)
- Plekha1 (pleckstrin homology domain containing A1)
- Prx (periaxin)
- Ralgps2 (Ral GEF with PH domain and SH3 binding motif 2)
- Ric8b (RIC8 guanine nucleotide exchange factor B)
- Rnf20 (ring finger protein 20)
- Robo2 (roundabout guidance receptor 2)
- Selenoo (selenoprotein O)
- Slc16a2 (solute carrier family 16 (monocarboxylic acid transporters), member 2)
- Slc37a2 (solute carrier family 37 (glycerol-3-phosphate transporter), member 2)
- Slc39a14 (solute carrier family 39 (zinc transporter), member 14)
- Slc75a1 (solute carrier family 75 member 1)
- Smug1 (single-strand selective monofunctional uracil DNA glycosylase)
- Sorcs1 (sortilin-related VPS10 domain containing receptor 1)
- Sox13 (SRY (sex determining region Y)-box 13)
- St7l (suppression of tumorigenicity 7-like)
- Synm (synemin, intermediate filament protein)
- Taf3 (TATA-box binding protein associated factor 3)
- Tcf12 (transcription factor 12)
- Thra (thyroid hormone receptor alpha)
- Tmem233 (transmembrane protein 233)
- Tox3 (TOX high mobility group box family member 3)
- ZNF226

Score weaker than -0.2, or not scored (115):
- Mylk (myosin, light polypeptide kinase)
- Ess2 (ess-2 splicing factor)
- Slc25a29 (solute carrier family 25 (mitochondrial carrier, palmitoylcarnitine transporter), member 29)
- Tmod2 (tropomodulin 2)
- Ankfy1 (ankyrin repeat and FYVE domain containing 1)
- Ago1 (argonaute RISC catalytic subunit 1)
- Nrsn1 (neurensin 1)
- Virma (vir like m6A methyltransferase associated)
- Ulk2 (unc-51 like kinase 2)
- Pak5 (p21 (RAC1) activated kinase 5)
- Carmil3 (capping protein regulator and myosin 1 linker 3)
- C2cd2l (C2 calcium-dependent domain containing 2-like)
- Inhbe (inhibin beta-E)
- Zc3h11a (zinc finger CCCH type containing 11A)
- Mybl1 (Myb proto-oncogene like 1)
- Syngap1 (synaptic Ras GTPase activating protein 1 homolog (rat))
- Capzb (capping actin protein of muscle Z-line subunit beta)
- Rnf26 (ring finger protein 26)
- Dclre1c (DNA cross-link repair 1C)
- Lvrn (laeverin)
- Mex3a (mex3 RNA binding family member A)
- Elavl3 (ELAV like RNA binding protein 3)
- Yars1 (tyrosyl-tRNA synthetase 1)
- Tlnrd1 (talin rod domain containing 1)
- Slc22a23 (solute carrier family 22, member 23)
- Smg7 (SMG7 nonsense mediated mRNA decay factor)
- Abca9 (ATP-binding cassette, sub-family A member 9)
- Slc8a1 (solute carrier family 8 (sodium/calcium exchanger), member 1)
- Faxc (failed axon connections homolog)
- Dnajb2 (DnaJ heat shock protein family (Hsp40) member B2)
- Adgrl1 (adhesion G protein-coupled receptor L1)
- Kcnc2 (potassium voltage gated channel, Shaw-related subfamily, member 2)
- Kcnd3 (potassium voltage-gated channel, Shal-related family, member 3)
- Cltc (clathrin heavy chain)
- Setd5 (SET domain containing 5)
- Xpr1 (xenotropic and polytropic retrovirus receptor 1)
- Cstf2 (cleavage stimulation factor, 3' pre-RNA subunit 2)
- Mapre2 (microtubule-associated protein, RP/EB family, member 2)
- Bcl2l2 (BCL2-like 2)
- Tpr (translocated promoter region, nuclear basket protein)
- Plxna4 (plexin A4)
- Dyrk1b (dual-specificity tyrosine phosphorylation regulated kinase 1b)
- Gpat4 (glycerol-3-phosphate acyltransferase 4)
- Cemip (cell migration inducing protein, hyaluronan binding)
- Zfp423 (zinc finger protein 423)
- Fbxl20 (F-box and leucine-rich repeat protein 20)
- Wdr55 (WD repeat domain 55)
- Usp3 (ubiquitin specific peptidase 3)
- Mat2a (methionine adenosyltransferase 2A)
- Csnk1d (casein kinase 1, delta)
- G6pc1 (glucose-6-phosphatase catalytic subunit 1)
- Gatad2b (GATA zinc finger domain containing 2B)
- Minar1 (membrane integral NOTCH2 associated receptor 1)
- ZNF646
- Fam168a (family with sequence similarity 168, member A)
- Chmp7 (charged multivesicular body protein 7)
- Snx22 (sorting nexin 22)
- Wwc2 (WW, C2 and coiled-coil domain containing 2)
- Gpx8 (glutathione peroxidase 8 (putative))
- Hif3a (hypoxia inducible factor 3, alpha subunit)
- Tanc2 (tetratricopeptide repeat, ankyrin repeat and coiled-coil containing 2)
- Erbb2 (erb-b2 receptor tyrosine kinase 2)
- Rab14 (RAB14, member RAS oncogene family)
- Tcf23 (transcription factor 23)
- Pla2g2f (phospholipase A2, group IIF)
- Ptprg (protein tyrosine phosphatase receptor type G)
- Tjp1 (tight junction protein 1)
- Tenm4 (teneurin transmembrane protein 4)
- Rab35 (RAB35, member RAS oncogene family)
- Pbx2 (pre B cell leukemia homeobox 2)
- Hoxa13 (homeobox A13)
- Lrrc15 (leucine rich repeat containing 15)
- Mapk14 (mitogen-activated protein kinase 14)
- Sar1a (secretion associated Ras related GTPase 1A)
- Fam53b (family with sequence similarity 53, member B)
- Phf7 (PHD finger protein 7)
- DNAH10OS
- Emc10 (ER membrane protein complex subunit 10)
- Necab3 (N-terminal EF-hand calcium binding protein 3)
- Retreg3 (reticulophagy regulator family member 3)
- Hsd17b8 (hydroxysteroid 17-beta dehydrogenase 8)
- Cadm1 (cell adhesion molecule 1)
- Eda (ectodysplasin-A)
- Igf2r (insulin-like growth factor 2 receptor)
- Ntpcr (nucleoside-triphosphatase, cancer-related)
- Dab2ip (disabled 2 interacting protein)
- Dlst (dihydrolipoamide S-succinyltransferase)
- Tmem98 (transmembrane protein 98)
- Lcor (ligand dependent nuclear receptor corepressor)
- Kdm2a (lysine (K)-specific demethylase 2A)
- Ssbp2 (single-stranded DNA binding protein 2)
- Rere (arginine glutamic acid dipeptide (RE) repeats)
- Snd1 (staphylococcal nuclease and tudor domain containing 1)
- Rad54l2 (RAD54 like 2 (S. cerevisiae))
- Upf3b (UPF3 regulator of nonsense transcripts homolog B (yeast))
- Stxbp4 (syntaxin binding protein 4)
- Pbx1 (pre B cell leukemia homeobox 1)
- Lrrc8e (leucine rich repeat containing 8 family, member E)
- Dele1 (DAP3 binding cell death enhancer 1)
- Dlgap3 (DLG associated protein 3)
- Nsdhl (NAD(P) dependent steroid dehydrogenase-like)
- Plekhg3 (pleckstrin homology and RhoGEF domain containing G3)
- Ebf4 (early B cell factor 4)
- Thbs2 (thrombospondin 2)
- Sel1l3 (sel-1 suppressor of lin-12-like 3 (C. elegans))
- Kcnn3 (potassium intermediate/small conductance calcium-activated channel, subfamily N, member 3)
- Jchain (immunoglobulin joining chain)
- Nlrp1a (NLR family, pyrin domain containing 1A)
- Samd12 (sterile alpha motif domain containing 12)
- St6galnac5 (ST6 (alpha-N-acetyl-neuraminyl-2,3-beta-galactosyl-1,3)-N-acetylgalactosaminide alpha-2,6-sialyltransferase 5)
- Mief1 (mitochondrial elongation factor 1)
- Sorl1 (sortilin-related receptor, LDLR class A repeats-containing)
- Hic2 (hypermethylated in cancer 2)
- Pcdh10 (protocadherin 10)
- Mrrf (mitochondrial ribosome recycling factor)
